Tricarboxylic acid cycle in Flavobacterium profundi

Class: Carbohydrate metabolism. Proteins placed by automatic annotation (unreviewed entries).

Sub-pathway: (S)-malate from fumarate
Step 1 of 1: fumarate hydratase (EC 4.2.1.2). Genes: fumC (GOQ30_16875, A0A6I4IVA2)
  (S)-malate = fumarate + H2O [RHEA:12460]

Sub-pathway: oxaloacetate from (S)-malate (quinone route)
Step 1 of 1: malate dehydrogenase (quinone) (EC 1.1.5.4). Genes: mqo (GOQ30_17520, A0A6I4IW05)
  (S)-malate + a quinone = a quinol + oxaloacetate [RHEA:46012]

Sub-pathway: isocitrate from oxaloacetate
Step 1 of 2: citrate synthase (unknown stereospecificity) (EC 2.3.3.16); citrate (Si)-synthase (EC 2.3.3.1). Genes: GOQ30_01220 (A0A6I4IIG7)
  oxaloacetate + acetyl-CoA + H2O = citrate + CoA + H(+) [RHEA:16845]
Step 2 of 2: aconitate hydratase (EC 4.2.1.3). Genes: GOQ30_00210 (A0A6I4IDU4)
  citrate = D-threo-isocitrate [RHEA:10336]

Sub-pathway: succinate from succinyl-CoA (ligase route)
Step 1 of 1: succinate--CoA ligase (ADP-forming) (EC 6.2.1.5); succinate--CoA ligase (GDP-forming) (EC 6.2.1.4). Genes: sucC (GOQ30_04605, A0A6I4IFQ1), sucD (GOQ30_03965, A0A6I4IK07)
  succinate + ATP + CoA = succinyl-CoA + ADP + phosphate [RHEA:17661]
  GTP + succinate + CoA = succinyl-CoA + GDP + phosphate [RHEA:22120]
